One subsystem of Lactobacillus helsingborgensis strain Bma5 (Tjmoutinho/Lactobacillus), a genome-scale metabolic model of Lactobacillus helsingborgensis: 7 reactions and 2 genes.
The model file names no subsystems; reactions are grouped by the subsystem or pathway that their identifiers have in BiGG, VMH, KEGG or MetaCyc, so a group may be only a fragment of its pathway.

1. rxn04723, EC 1.2.1.-
   H2O + NAD + 3-Methylsalicylaldehyde <-> NADH + 2 H+ + 3-Methylsalicylate  (cytosol)
   Genes: 1218494_._3_._peg_._1805

2. (2-naphthyl)methanol:NAD+ oxidoreductase, EC 1.1.1.1
   NAD + (2-Naphthyl)methanol <-> NADH + H+ + 2-Naphthaldehyde  (cytosol)
   Genes: 1218494_._3_._peg_._189

3. rxn04737, EC 1.2.1.-
   H2O + NAD + 2-Naphthaldehyde <-> NADH + 2 H+ + 2-Naphthoic acid  (cytosol)
   Genes: 1218494_._3_._peg_._1805

4. salicylaldehyde:NAD+ oxidoreductase, EC 1.2.1.-, 1.2.1.65
   H2O + NAD + Salicylaldehyde <-> NADH + 2 H+ + SALC  (cytosol)
   Genes: 1218494_._3_._peg_._1805

5. 1-hydroxymethylnaphthalene:NAD+ oxidoreductase, EC 1.1.1.1
   NAD + 1-Naphthalenemethanol <-> NADH + H+ + 1-Naphthaldehyde  (cytosol)
   Genes: 1218494_._3_._peg_._189

6. rxn04727, EC 1.2.1.-
   H2O + NAD + 1-Naphthaldehyde <-> NADH + 2 H+ + 1-Naphthoic acid  (cytosol)
   Genes: 1218494_._3_._peg_._1805

7. rxn04744, EC 1.2.1.-
   H2O + NAD + 4-Hydroxymethylsalicylaldehyde <-> NADH + 2 H+ + 4-Hydroxymethylsalicylate  (cytosol)
   Genes: 1218494_._3_._peg_._1805

Genes: 1218494_._3_._peg_._1805, 1218494_._3_._peg_._189

Subsystem: Naphthalene degradation